# Nitrogen metabolism - Anaerotignum propionicum
KEGG pathway cpro00910
Organism: Anaerotignum propionicum (Prokaryotes > Bacteria > Clostridia > Anaerotignum)
Projected from a reference pathway through KEGG orthologs, so not all of it need apply to this organism.
Class: Metabolism > Energy metabolism

## Reactions
* Ammonia => L-Glutamine. ATP + L-Glutamate + Ammonia <=> ADP + Orthophosphate + L-Glutamine (R00253, EC 6.3.1.2). Catalysed by glutamine synthetase: glnA_1 (CPRO_08270), glnA_2 (CPRO_09240).
* L-Glutamate <=> Ammonia. L-Glutamate + NADP+ + H2O <=> 2-Oxoglutarate + Ammonia + NADPH + H+ (R00248, EC 1.4.1.13, 1.4.1.4). Catalysed by glutamate dehydrogenase (NADP+): gdh (CPRO_26170); glutamate synthase (NADPH) large chain: gltB_1 (CPRO_05850); glutamate synthase (NADPH) small chain: gltB_2 (CPRO_05860), gltD (CPRO_29130).
* L-Glutamine => L-Glutamate. 2 L-Glutamate + NADP+ <=> L-Glutamine + 2-Oxoglutarate + NADPH + H+ (R00114, EC 1.4.1.13). Catalysed by glutamate synthase (NADPH) large chain: gltB_1; glutamate synthase (NADPH) small chain: gltB_2, gltD.
* CO2 => HCO3-. HCO3- + H+ <=> CO2 + H2O (R10092, EC 4.2.1.1). Catalysed by carbonic anhydrase: mtcA1 (CPRO_01590).
* Hydroxylamine => Ammonia. Ammonia + NAD+ + H2O <=> Hydroxylamine + NADH + H+ (R00143, EC 1.7.99.1). Catalysed by hydroxylamine reductase: hcp_1 (CPRO_12320), hcp_2 (CPRO_14420), hcp_3 (CPRO_16140), hcp_4 (CPRO_17910), hcp_5 (CPRO_18030).
* 2-Nitropropane => Nitrite. Ethylnitronate + Oxygen + Reduced FMN <=> Acetaldehyde + Nitrite + FMN + H2O (R00025, EC 1.13.12.16). Catalysed by nitronate monooxygenase: CPRO_15920.
